Carbon fixation in photosynthetic organisms - Methanosarcina horonobensis
KEGG pathway mhor00710
Organism: Methanosarcina horonobensis (Prokaryotes > Archaea > Methanobacteriota > Methanosarcina)
Genes are placed on KEGG's reference pathway by orthology. The organism may not use every step.
Class: Metabolism > Energy metabolism

CAM (Crassulacean acid metabolism), dark (module M00168, complete in this genome)
1) Phosphoenolpyruvate + CO2 => Oxaloacetate. Orthophosphate + Oxaloacetate <=> H2O + Phosphoenolpyruvate + CO2 (R00345, EC 4.1.1.31). Catalysed by phosphoenolpyruvate carboxylase: MSHOH_1759.
2) Oxaloacetate => (S)-Malate. (S)-Malate + NAD+ <=> Oxaloacetate + NADH + H+ (R00342, EC 1.1.1.37). Catalysed by malate dehydrogenase: MSHOH_3396.

Reductive pentose phosphate cycle (Calvin cycle) (module M00165, partly present)
1) CO2 + D-Ribulose 1,5-bisphosphate => 3-Phospho-D-glycerate. D-Ribulose 1,5-bisphosphate + CO2 + H2O <=> 2 3-Phospho-D-glycerate (R00024, EC 4.1.1.39). Catalysed by ribulose-bisphosphate carboxylase large chain: MSHOH_0075.
2) 3-Phospho-D-glycerate => 3-Phospho-D-glyceroyl phosphate. ATP + 3-Phospho-D-glycerate <=> ADP + 3-Phospho-D-glyceroyl phosphate (R01512, EC 2.7.2.3). Catalysed by phosphoglycerate kinase: MSHOH_0958, MSHOH_2524.
3) 3-Phospho-D-glyceroyl phosphate => D-Glyceraldehyde 3-phosphate. D-Glyceraldehyde 3-phosphate + Orthophosphate + NAD+ <=> 3-Phospho-D-glyceroyl phosphate + NADH + H+ (R01061, EC 1.2.1.59). Catalysed by glyceraldehyde-3-phosphate dehydrogenase (NAD(P)+) (phosphorylating): MSHOH_1621, MSHOH_2523. Alternatively: D-Glyceraldehyde 3-phosphate + Orthophosphate + NADP+ <=> 3-Phospho-D-glyceroyl phosphate + NADPH + H+ (R01063, EC 1.2.1.59). Catalysed by glyceraldehyde-3-phosphate dehydrogenase (NAD(P)+) (phosphorylating): MSHOH_1621, MSHOH_2523.
4) D-Glyceraldehyde 3-phosphate <=> Glycerone phosphate (R01015, EC 5.3.1.1). Catalysed by triosephosphate isomerase (TIM): MSHOH_0038.
5) D-Glyceraldehyde 3-phosphate + Glycerone phosphate => D-Fructose 1,6-bisphosphate. Reaction R01068. No gene is listed for this step.
6) D-Fructose 1,6-bisphosphate => D-Fructose 6-phosphate. D-Fructose 1,6-bisphosphate + H2O <=> D-Fructose 6-phosphate + Orthophosphate (R00762, EC 3.1.3.11). Catalysed by fructose-1,6-bisphosphatase II: MSHOH_3145.
7) D-Fructose 6-phosphate + D-Glyceraldehyde 3-phosphate => D-Erythrose 4-phosphate + D-Xylulose 5-phosphate. Reaction R01067. No gene is listed for this step.
8) D-Erythrose 4-phosphate + Glycerone phosphate => Sedoheptulose 1,7-bisphosphate. Reaction R01829. No gene is listed for this step.
9) From the product of step 7: D-Erythrose 4-phosphate + D-Fructose 6-phosphate => Sedoheptulose 7-phosphate + D-Glyceraldehyde 3-phosphate. Reaction R08575. No gene is listed for this step.
10) From the product of step 8: Sedoheptulose 1,7-bisphosphate => Sedoheptulose 7-phosphate. Reaction R01845. No gene is listed for this step.
11) Sedoheptulose 7-phosphate + D-Glyceraldehyde 3-phosphate => D-Ribose 5-phosphate + D-Xylulose 5-phosphate. Reaction R01641. No gene is listed for this step.
12) D-Ribose 5-phosphate <=> D-Ribulose 5-phosphate (R01056, EC 5.3.1.6). Catalysed by ribose 5-phosphate isomerase A: MSHOH_2065.
13) From the product of step 11: D-Xylulose 5-phosphate => D-Ribulose 5-phosphate. Reaction R01529. No gene is listed for this step.
14) D-Ribulose 5-phosphate => D-Ribulose 1,5-bisphosphate. Reaction R01523. No gene is listed for this step.

Further reactions
* Pyruvate => Phosphoenolpyruvate. ATP + Pyruvate + Orthophosphate <=> AMP + Phosphoenolpyruvate + Diphosphate (R00206, EC 2.7.9.1). Catalysed by pyruvate, orthophosphate dikinase: MSHOH_3621.

Modules complete in this genome
* CAM (Crassulacean acid metabolism), dark (M00168)
